Organism: Thalassococcus S3, genome GCF_004216475.1 (Alphaproteobacteria); 10 of 18 orthologous groups of one pathway present.

- Glk, Glucokinase (COG0837; EC 2.7.1.2): CFI11_RS01270 (WP_165390158.1, 287 aa)
  D-glucose + ATP = D-glucose 6-phosphate + ADP + H(+)
- Pgi, Glucose-6-phosphate isomerase (COG0166; EC 5.3.1.9): CFI11_RS11155 (WP_130405926.1, 537 aa)
  alpha-D-glucose 6-phosphate = beta-D-fructose 6-phosphate
- RbsK, 6-phosphofructokinase, ribokinase family (COG0524; EC 2.7.1.11): CFI11_RS11080 (WP_130405900.1, 297 aa), CFI11_RS12555 (WP_130406432.1, 325 aa), CFI11_RS14890 (WP_130407295.1, 307 aa), CFI11_RS18025 (WP_130408435.1, 329 aa), CFI11_RS23275 (WP_130409869.1, 291 aa), CFI11_RS23605 (WP_130410180.1, 291 aa)
  beta-D-fructose 6-phosphate + ATP = beta-D-fructose 1,6-bisphosphate + ADP + H(+)
- Fba1, Fructose bisphosphate aldolase, class I (COG3588; EC 4.1.2.13): CFI11_RS12720 (WP_130406492.1, 300 aa)
  beta-D-fructose 1,6-bisphosphate = D-glyceraldehyde 3-phosphate + dihydroxyacetone phosphate
- TpiA, Triosephosphate isomerase (COG0149; EC 5.3.1.1): CFI11_RS09360 (WP_130405270.1, 245 aa)
  D-glyceraldehyde 3-phosphate = dihydroxyacetone phosphate
- GapA, Glyceraldehyde-3-phosphate dehydrogenase (COG0057; EC 1.2.1.12): CFI11_RS04950 (WP_130403635.1, 345 aa), CFI11_RS05040 (WP_130403668.1, 336 aa), CFI11_RS13430 (WP_130406767.1, 334 aa)
  D-glyceraldehyde 3-phosphate + phosphate + NAD(+) = (2R)-3-phospho-glyceroyl phosphate + NADH + H(+)
- Pgk, 3-phosphoglycerate kinase (COG0126; EC 2.7.2.3): CFI11_RS13570 (WP_130406821.1, 396 aa)
  (2R)-3-phosphoglycerate + ATP = (2R)-3-phospho-glyceroyl phosphate + ADP
- GpmI, Phosphoglycerate mutase, BPG-independent (COG0696; EC 5.4.2.12): CFI11_RS01245 (WP_130402279.1, 505 aa)
  (2R)-2-phosphoglycerate = (2R)-3-phosphoglycerate
- Eno, Enolase (COG0148; EC 4.2.1.11): CFI11_RS10240 (WP_130405592.1, 424 aa)
  (2R)-2-phosphoglycerate = phosphoenolpyruvate + H2O
- PykF, Pyruvate kinase (COG0469; EC 2.7.1.40): CFI11_RS04055 (WP_130403309.1, 481 aa)
  pyruvate + ATP = phosphoenolpyruvate + ADP + H(+)
Not found in this genome: Hxk (COG5026), OxdD (COG2140), PfkA (COG0205), Pfk2 (COG4809), Fba (COG0191), FbaB (COG1830), GpmA (COG0588), ApgM (COG3635)

Pathway or system: Glycolysis.
